Clusters of the STRING functional association network
Organism: Physcomitrium patens
Each line gives the genes, then the name.

PHYPA_030251, PHYPA_028808, PHYPA_027361, PHYPA_027404, PHYPA_025663, PHYPA_025045, PHYPA_024260, PHYPA_023383, PHYPA_022500, PHYPA_020691, PHYPA_018948, PHYPA_016493, PHYPA_016676, PHYPA_014507, PHYPA_015171, PHYPA_015256, PHYPA_015368, PHYPA_015422, PHYPA_014053, PHYPA_014106, PHYPA_012899, PHYPA_011222, PHYPA_011621, PHYPA_009872, PHYPA_009113, PHYPA_005635, PHYPA_006199, PHYPA_005309, PHYPA_005347, PHYPA_002474, PHYPA_002650, PHYPA_002890, PHYPA_003183, PHYPA_000331, PHYPA_001325, PHYPA_001812, PHYPA_001813, PHYPA_010540, PHYPA_027708, PHYPA_018434, PHYPA_010016, PHYPA_008868, PHYPA_001434 -> Anaphase-promoting complex-dependent catabolic process, and Mitotic cell cycle phase transition
PHYPA_028808, PHYPA_027361, PHYPA_027404, PHYPA_025663, PHYPA_025045, PHYPA_024260, PHYPA_023383, PHYPA_020691, PHYPA_016493, PHYPA_016676, PHYPA_014507, PHYPA_015171, PHYPA_015256, PHYPA_015368, PHYPA_015422, PHYPA_014053, PHYPA_014106, PHYPA_012899, PHYPA_011222, PHYPA_011621, PHYPA_009872, PHYPA_009113, PHYPA_005635, PHYPA_006199, PHYPA_005309, PHYPA_005347, PHYPA_002474, PHYPA_002650, PHYPA_002890, PHYPA_003183, PHYPA_000331, PHYPA_001325, PHYPA_010540, PHYPA_027708, PHYPA_018434, PHYPA_010016, PHYPA_008868, PHYPA_001434 -> Anaphase-promoting complex-dependent catabolic process, and Inactivation of APC/C via direct inhibition of the APC/C complex
PHYPA_028808, PHYPA_027404, PHYPA_025663, PHYPA_025045, PHYPA_024260, PHYPA_020691, PHYPA_016493, PHYPA_016676, PHYPA_014507, PHYPA_015171, PHYPA_015256, PHYPA_015368, PHYPA_015422, PHYPA_014053, PHYPA_014106, PHYPA_011222, PHYPA_011621, PHYPA_009872, PHYPA_005635, PHYPA_006199, PHYPA_005309, PHYPA_005347, PHYPA_002474, PHYPA_002650, PHYPA_002890, PHYPA_003183, PHYPA_001325, PHYPA_027708, PHYPA_010016, PHYPA_008868, PHYPA_001434 -> Anaphase-promoting complex-dependent catabolic process, and Inactivation of APC/C via direct inhibition of the APC/C complex
PHYPA_028808, PHYPA_025663, PHYPA_025045, PHYPA_024260, PHYPA_020691, PHYPA_016493, PHYPA_016676, PHYPA_014507, PHYPA_015171, PHYPA_015256, PHYPA_015368, PHYPA_015422, PHYPA_014053, PHYPA_011222, PHYPA_009872, PHYPA_005635, PHYPA_005309, PHYPA_005347, PHYPA_002474, PHYPA_002650, PHYPA_003183, PHYPA_001325, PHYPA_027708, PHYPA_010016, PHYPA_008868 -> Anaphase-promoting complex-dependent catabolic process
PHYPA_025045, PHYPA_024260, PHYPA_020691, PHYPA_016493, PHYPA_014507, PHYPA_015171, PHYPA_015256, PHYPA_015368, PHYPA_015422, PHYPA_014053, PHYPA_011222, PHYPA_009872, PHYPA_005309, PHYPA_005347, PHYPA_002650, PHYPA_003183, PHYPA_001325, PHYPA_027708, PHYPA_010016, PHYPA_008868 -> Phosphorylation of the APC/C, and The WD repeat Cdc20/Fizzy family
PHYPA_024260, PHYPA_020691, PHYPA_016493, PHYPA_015171, PHYPA_015256, PHYPA_015368, PHYPA_015422, PHYPA_014053, PHYPA_011222, PHYPA_009872, PHYPA_005309, PHYPA_002650, PHYPA_027708, PHYPA_010016, PHYPA_008868 -> Phosphorylation of the APC/C
PHYPA_024260, PHYPA_020691, PHYPA_016493, PHYPA_015171, PHYPA_015256, PHYPA_015368, PHYPA_005309, PHYPA_027708, PHYPA_010016, PHYPA_008868 -> Phosphorylation of the APC/C
PHYPA_024260, PHYPA_020691, PHYPA_015256, PHYPA_005309, PHYPA_027708 -> Protein K11-linked ubiquitination, and Positive regulation of nuclear division
PHYPA_031064, PHYPA_029730, PHYPA_026950, PHYPA_020359, PHYPA_021084, PHYPA_021151, PHYPA_020034, PHYPA_011108, PHYPA_009947, PHYPA_004461, PHYPA_003246, PHYPA_001255, PHYPA_014856 -> Mixed, incl. Polo-like kinase mediated events, and Protein-tyrosine phosphatase, catalytic
PHYPA_029730, PHYPA_021084, PHYPA_021151, PHYPA_004461, PHYPA_001255 -> Mixed, incl. Polo-like kinase mediated events, and Stomatal closure-related actin-binding protein
PHYPA_027245, PHYPA_006167, PHYPA_002302, CDKA;2, PHYPA_019866, RBR;2 -> Mixed, incl. Drug-mediated inhibition of CDK4/CDK6 activity, and Cyclin-dependent kinase regulatory subunit
PHYPA_030753, PHYPA_030469, PHYPA_028652, PHYPA_026673, PHYPA_027159, PHYPA_025608, PHYPA_026404, PHYPA_025020, PHYPA_025066, PHYPA_023718, PHYPA_023213, PHYPA_022120, PHYPA_022378, PHYPA_021059, PHYPA_021292, PHYPA_017871, PHYPA_018285, PHYPA_017153, PHYPA_015883, PHYPA_016172, PHYPA_016279, PHYPA_014912, PHYPA_014966, PHYPA_014967, PHYPA_015191, PHYPA_015397, PHYPA_013532, PHYPA_012760, PHYPA_010994, PHYPA_011770, PHYPA_012010, PHYPA_009907, PHYPA_010140, PHYPA_010432, PHYPA_010433, PHYPA_008321, PHYPA_008846, PHYPA_009279, PHYPA_007480, PHYPA_006366, PHYPA_004193, PHYPA_004581, PHYPA_005265, PHYPA_002371, PHYPA_002559, PHYPA_003128, PHYPA_003129, PHYPA_003333, PHYPA_001250, PHYPA_001820, PHYPA_011082, PHYPA_010147, PHYPA_027591, PHYPA_005509, PHYPA_029952, PHYPA_017346, PHYPA_006179 -> Mixed, incl. Chromosome segregation, and Microtubule-associated protein, MAP65/Ase1/PRC1
PHYPA_030753, PHYPA_030469, PHYPA_028652, PHYPA_026673, PHYPA_027159, PHYPA_025608, PHYPA_025020, PHYPA_025066, PHYPA_023718, PHYPA_023213, PHYPA_022120, PHYPA_022378, PHYPA_021059, PHYPA_021292, PHYPA_017871, PHYPA_018285, PHYPA_017153, PHYPA_015883, PHYPA_016172, PHYPA_016279, PHYPA_014912, PHYPA_014966, PHYPA_014967, PHYPA_015191, PHYPA_015397, PHYPA_013532, PHYPA_010994, PHYPA_011770, PHYPA_012010, PHYPA_009907, PHYPA_010140, PHYPA_010432, PHYPA_010433, PHYPA_008321, PHYPA_008846, PHYPA_009279, PHYPA_007480, PHYPA_006366, PHYPA_004193, PHYPA_004581, PHYPA_005265, PHYPA_002371, PHYPA_003128, PHYPA_003129, PHYPA_003333, PHYPA_001250, PHYPA_011082, PHYPA_010147, PHYPA_005509, PHYPA_017346, PHYPA_006179 -> Mixed, incl. Condensed chromosome, centromeric region, and Spindle elongation
PHYPA_030753, PHYPA_030469, PHYPA_028652, PHYPA_026673, PHYPA_027159, PHYPA_025608, PHYPA_023718, PHYPA_023213, PHYPA_022120, PHYPA_022378, PHYPA_021059, PHYPA_021292, PHYPA_017871, PHYPA_017153, PHYPA_015883, PHYPA_016172, PHYPA_016279, PHYPA_014912, PHYPA_014966, PHYPA_015191, PHYPA_015397, PHYPA_010994, PHYPA_011770, PHYPA_012010, PHYPA_009907, PHYPA_010140, PHYPA_010433, PHYPA_008321, PHYPA_008846, PHYPA_009279, PHYPA_007480, PHYPA_006366, PHYPA_004581, PHYPA_005265, PHYPA_003128, PHYPA_003129, PHYPA_003333, PHYPA_001250, PHYPA_011082, PHYPA_010147, PHYPA_005509, PHYPA_017346, PHYPA_006179 -> Mixed, incl. Condensed chromosome, centromeric region, and Spindle elongation
PHYPA_030753, PHYPA_030469, PHYPA_028652, PHYPA_026673, PHYPA_027159, PHYPA_025608, PHYPA_023718, PHYPA_023213, PHYPA_022120, PHYPA_022378, PHYPA_021059, PHYPA_021292, PHYPA_017153, PHYPA_015883, PHYPA_016172, PHYPA_016279, PHYPA_014912, PHYPA_014966, PHYPA_015191, PHYPA_015397, PHYPA_010994, PHYPA_011770, PHYPA_009907, PHYPA_010433, PHYPA_008321, PHYPA_008846, PHYPA_009279, PHYPA_007480, PHYPA_006366, PHYPA_004581, PHYPA_005265, PHYPA_003128, PHYPA_011082, PHYPA_010147, PHYPA_005509, PHYPA_017346, PHYPA_006179 -> Mixed, incl. Condensed chromosome, centromeric region, and Spindle elongation
PHYPA_030469, PHYPA_028652, PHYPA_026673, PHYPA_027159, PHYPA_025608, PHYPA_023718, PHYPA_023213, PHYPA_022120, PHYPA_022378, PHYPA_021059, PHYPA_021292, PHYPA_017153, PHYPA_015883, PHYPA_016172, PHYPA_016279, PHYPA_014912, PHYPA_015397, PHYPA_010994, PHYPA_011770, PHYPA_009907, PHYPA_010433, PHYPA_008321, PHYPA_008846, PHYPA_009279, PHYPA_007480, PHYPA_006366, PHYPA_004581, PHYPA_005265, PHYPA_011082, PHYPA_010147, PHYPA_005509, PHYPA_006179 -> Mixed, incl. Condensed chromosome, centromeric region, and Condensin complex
PHYPA_030469, PHYPA_028652, PHYPA_025608, PHYPA_022120, PHYPA_022378, PHYPA_021059, PHYPA_021292, PHYPA_015883, PHYPA_016279, PHYPA_014912, PHYPA_010994, PHYPA_010433, PHYPA_008321, PHYPA_008846, PHYPA_007480, PHYPA_004581, PHYPA_011082, PHYPA_010147, PHYPA_005509, PHYPA_006179 -> Kinetochore, and Kinesin-like protein KIF11-like
PHYPA_028652, PHYPA_025608, PHYPA_022378, PHYPA_021292, PHYPA_015883, PHYPA_016279, PHYPA_014912, PHYPA_010994, PHYPA_008321, PHYPA_008846, PHYPA_011082, PHYPA_010147, PHYPA_005509, PHYPA_006179 -> NMS complex, and Spindle checkpoint signaling
PHYPA_021292, PHYPA_015883, PHYPA_014912, PHYPA_011082, PHYPA_005509 -> NMS complex, and Meiotic spindle checkpoint signaling
PHYPA_028652, PHYPA_025608, PHYPA_022378, PHYPA_008321, PHYPA_006179 -> Spindle checkpoint signaling
PHYPA_027159, PHYPA_023718, PHYPA_023213, PHYPA_017153, PHYPA_016172, PHYPA_015397, PHYPA_011770, PHYPA_009907, PHYPA_009279, PHYPA_006366, PHYPA_005265 -> Mitotic chromosome condensation, and Condensin complex subunit 2
PHYPA_027159, PHYPA_023213, PHYPA_017153, PHYPA_009907, PHYPA_005265 -> Mitotic chromosome condensation
PHYPA_024627, PHYPA_023129, PHYPA_003694, PHYPA_000064, PHYPA_026636 -> Ribosomal protein L10, and 60S acidic ribosomal protein P3-like
PHYPA_012760, PHYPA_002559, PHYPA_001820, PHYPA_027591, PHYPA_029952 -> Aurora kinase-like, and Agenet-like domain
PHYPA_030736, PHYPA_030948, PHYPA_029670, PHYPA_027085, PHYPA_025930, PHYPA_023304, PHYPA_021662, PHYPA_021886, PHYPA_022405, PHYPA_020253, PHYPA_020394, PHYPA_020464, PHYPA_018563, PHYPA_017433, PHYPA_016298, PHYPA_014649, PHYPA_014741, PHYPA_015169, PHYPA_013609, PHYPA_012089, PHYPA_012466, PHYPA_012006, PHYPA_010275, PHYPA_010577, PHYPA_010579, PHYPA_009198, PHYPA_009489, PHYPA_007079, PHYPA_007165, PHYPA_005663, PHYPA_005971, PHYPA_006296, PHYPA_006397, PHYPA_004248, PHYPA_004750, PHYPA_005000, PHYPA_002134, PHYPA_002928, PHYPA_003306, PHYPA_003404, PHYPA_000789, PHYPA_001469, KINID1a, KINID1b -> Kinesin complex, and Meiotic cytokinesis
PHYPA_030736, PHYPA_030948, PHYPA_029670, PHYPA_027085, PHYPA_025930, PHYPA_021662, PHYPA_021886, PHYPA_022405, PHYPA_020253, PHYPA_020394, PHYPA_020464, PHYPA_018563, PHYPA_017433, PHYPA_016298, PHYPA_014649, PHYPA_014741, PHYPA_015169, PHYPA_013609, PHYPA_012089, PHYPA_012466, PHYPA_012006, PHYPA_010275, PHYPA_010577, PHYPA_010579, PHYPA_009198, PHYPA_007079, PHYPA_005663, PHYPA_005971, PHYPA_006296, PHYPA_006397, PHYPA_004750, PHYPA_005000, PHYPA_002134, PHYPA_003306, PHYPA_003404, PHYPA_001469, KINID1a, KINID1b -> Kinesin complex, and Spindle elongation
PHYPA_030736, PHYPA_030948, PHYPA_027085, PHYPA_025930, PHYPA_021886, PHYPA_022405, PHYPA_020394, PHYPA_020464, PHYPA_018563, PHYPA_017433, PHYPA_016298, PHYPA_014649, PHYPA_014741, PHYPA_015169, PHYPA_013609, PHYPA_010275, PHYPA_010577, PHYPA_009198, PHYPA_007079, PHYPA_005663, PHYPA_005971, PHYPA_004750, PHYPA_002134, PHYPA_003306, PHYPA_003404, PHYPA_001469, KINID1a, KINID1b -> Kinesin complex
PHYPA_030736, PHYPA_027085, PHYPA_025930, PHYPA_022405, PHYPA_020394, PHYPA_018563, PHYPA_017433, PHYPA_016298, PHYPA_014649, PHYPA_014741, PHYPA_015169, PHYPA_013609, PHYPA_010275, PHYPA_009198, PHYPA_005663, PHYPA_005971, PHYPA_004750, PHYPA_002134, PHYPA_003306, PHYPA_003404, PHYPA_001469, KINID1a, KINID1b -> Kinesin-like protein
PHYPA_030736, PHYPA_027085, PHYPA_025930, PHYPA_020394, PHYPA_017433, PHYPA_016298, PHYPA_014649, PHYPA_014741, PHYPA_009198, PHYPA_005663, PHYPA_005971, PHYPA_004750, PHYPA_002134, PHYPA_003306, PHYPA_003404, PHYPA_001469, KINID1a, KINID1b -> Kinesin-like protein
PHYPA_027085, PHYPA_025930, PHYPA_020394, PHYPA_017433, PHYPA_014649, PHYPA_014741, PHYPA_005971, PHYPA_002134, PHYPA_003306, PHYPA_003404, KINID1a, KINID1b -> Kinesin-like protein
PHYPA_027085, PHYPA_025930, PHYPA_017433, PHYPA_014649, PHYPA_003404, KINID1a, KINID1b -> Mixed, incl. Microtubule sliding, and Band 4.1 domain
PHYPA_029670, PHYPA_020253, PHYPA_012466, PHYPA_006296, PHYPA_005000 -> Regulation of mitochondrion organization, and Kinesin complex
PHYPA_009489, PHYPA_007165, PHYPA_004248, PHYPA_002928, PHYPA_000789 -> Meiotic cytokinesis, and NPK1-activating kinesin-like protein, C-terminal
PHYPA_029753, PHYPA_029042, PHYPA_029282, PHYPA_024773, PHYPA_024008, PHYPA_022720, PHYPA_022302, PHYPA_022449, PHYPA_020382, PHYPA_020617, PHYPA_018732, PHYPA_016699, PHYPA_015543, PHYPA_010134, PHYPA_008615, PHYPA_008042, PHYPA_005826, PHYPA_002418 -> Mixed, incl. SBP domain, and BTB/POZ domain-containing protein POB1-like
PHYPA_029042, PHYPA_029282, PHYPA_024773, PHYPA_024008, PHYPA_018732, PHYPA_015543, PHYPA_010134, PHYPA_008042 -> BTB/POZ domain-containing protein POB1-like, and Malectin domain
PHYPA_025144, PHYPA_004852, PHYPA_014522, PHYPA_020396, EIF6-2 -> Mixed, incl. Translation initiation factor 6, and 60S ribosomal protein L18a/ L20, eukaryotes
PHYPA_030297, PHYPA_030425, PHYPA_030623, PHYPA_028988, PHYPA_028094, PHYPA_028234, PHYPA_026585, PHYPA_026688, PHYPA_025892, PHYPA_026319, PHYPA_024569, PHYPA_024587, PHYPA_024822, PHYPA_024821, PHYPA_025071, PHYPA_022953, PHYPA_022990, PHYPA_023016, PHYPA_021999, PHYPA_022349, PHYPA_020992, PHYPA_021283, PHYPA_019527, PHYPA_018623, PHYPA_018793, PHYPA_016986, PHYPA_017055, PHYPA_015832, PHYPA_015877, PHYPA_016032, PHYPA_016257, PHYPA_016721, PHYPA_016768, PHYPA_012799, PHYPA_012939, PHYPA_011450, PHYPA_011759, PHYPA_010187, PHYPA_008697, PHYPA_009255, PHYPA_007301, PHYPA_007750, PHYPA_007760, PHYPA_007761, PHYPA_004546, PHYPA_005082, PHYPA_002308, PHYPA_002477, PHYPA_003201, PHYPA_000652, PHYPA_000653, PHYPA_001416, PHYPA_001665, PHYPA_001864, PHYPA_010604, PHYPA_029943, PRMT1506, PHYPA_024303, PHYPA_024288 -> Mixed, incl. Intraciliary transport particle, and Auxin response factor
PHYPA_030297, PHYPA_030425, PHYPA_030623, PHYPA_028988, PHYPA_028094, PHYPA_026585, PHYPA_026688, PHYPA_025892, PHYPA_026319, PHYPA_024569, PHYPA_024821, PHYPA_025071, PHYPA_022953, PHYPA_022990, PHYPA_023016, PHYPA_021999, PHYPA_022349, PHYPA_020992, PHYPA_021283, PHYPA_019527, PHYPA_018623, PHYPA_018793, PHYPA_016986, PHYPA_017055, PHYPA_015832, PHYPA_015877, PHYPA_016032, PHYPA_016257, PHYPA_016721, PHYPA_016768, PHYPA_012799, PHYPA_012939, PHYPA_011450, PHYPA_010187, PHYPA_008697, PHYPA_009255, PHYPA_007301, PHYPA_007750, PHYPA_007760, PHYPA_007761, PHYPA_005082, PHYPA_002308, PHYPA_002477, PHYPA_003201, PHYPA_000652, PHYPA_000653, PHYPA_001416, PHYPA_001665, PHYPA_001864, PHYPA_010604, PHYPA_029943, PRMT1506, PHYPA_024303, PHYPA_024288 -> Mixed, incl. Intraciliary transport particle, and Auxin response factor
PHYPA_030297, PHYPA_030425, PHYPA_030623, PHYPA_028988, PHYPA_028094, PHYPA_026585, PHYPA_026688, PHYPA_025892, PHYPA_026319, PHYPA_024569, PHYPA_024821, PHYPA_022953, PHYPA_022990, PHYPA_023016, PHYPA_022349, PHYPA_021283, PHYPA_019527, PHYPA_018623, PHYPA_018793, PHYPA_017055, PHYPA_015832, PHYPA_015877, PHYPA_016032, PHYPA_016257, PHYPA_016721, PHYPA_016768, PHYPA_012799, PHYPA_012939, PHYPA_011450, PHYPA_010187, PHYPA_008697, PHYPA_009255, PHYPA_007750, PHYPA_007760, PHYPA_007761, PHYPA_002308, PHYPA_002477, PHYPA_003201, PHYPA_000652, PHYPA_001416, PHYPA_001665, PHYPA_001864, PHYPA_010604, PHYPA_029943, PHYPA_024303, PHYPA_024288 -> Mixed, incl. Intraciliary transport particle, and MHC class II antigen presentation
PHYPA_030297, PHYPA_030425, PHYPA_030623, PHYPA_028988, PHYPA_028094, PHYPA_026585, PHYPA_026688, PHYPA_025892, PHYPA_026319, PHYPA_024569, PHYPA_024821, PHYPA_022953, PHYPA_023016, PHYPA_022349, PHYPA_019527, PHYPA_018623, PHYPA_018793, PHYPA_015832, PHYPA_015877, PHYPA_016032, PHYPA_016257, PHYPA_016721, PHYPA_016768, PHYPA_012799, PHYPA_012939, PHYPA_010187, PHYPA_008697, PHYPA_009255, PHYPA_007750, PHYPA_007760, PHYPA_002477, PHYPA_003201, PHYPA_000652, PHYPA_001665, PHYPA_001864, PHYPA_010604, PHYPA_029943, PHYPA_024303 -> Mixed, incl. Intraciliary transport particle, and Auxin response factor
